Pyruvate metabolism in Bacteroides caccae ERR1022396
Subsystem of AGORA2 Bacteroides caccae ERR1022396, a genome-scale metabolic model of Bacteroides caccae ERR1022396, version 2.01. It holds 13 reactions and 14 genes.

1. alcohol dehydrogenase (butanol), EC 1.1.1.-
   butanol + NAD+ <=> Butanal + H+ + NADH  (cytosol)
   Genes: unknown gene and ERR1022396.contigs.RAST.CDS.141

2. D-Lactate dehydrogenase irreversible, EC 1.1.2.4, 1.1.2.5
   2 Ferricytochrome c + D-lactate => 2 Ferrocytochrome C + 2 H+ + Pyruvate  (cytosol)
   Genes: ERR1022396.contigs.RAST.CDS.2663

3. D-Lactate Dehydrogenase, EC 1.1.1.28
   D-lactate + NAD+ <=> H+ + NADH + Pyruvate  (cytosol)
   Genes: ERR1022396.contigs.RAST.CDS.2663

4. pyruvate formate lyase, EC 2.3.1.54
   CoA + Pyruvate => Acetyl-CoA + Formate  (cytosol)
   Genes: ERR1022396.contigs.RAST.CDS.4381 or ERR1022396.contigs.RAST.CDS.4380

5. Acetyl-CoA:carbon-dioxide ligase (ADP-forming), EC 6.4.1.2
   Acetyl-CoA + Carboxybiotin-carboxyl-carrier protein => Holocarboxylase (biotin covalent bound to Lys residue of apoC) + Malonyl-CoA  (cytosol)
   Genes: (ERR1022396.contigs.RAST.CDS.1347 or ERR1022396.contigs.RAST.CDS.1849) and (ERR1022396.contigs.RAST.CDS.1849 or ERR1022396.contigs.RAST.CDS.1347)

6. Pyruvate-flavodoxin oxidoreductase (EC 1.2.7.-), EC 1.2.7.1
   Acetyl-CoA + CO2 + Reduced ferredoxin <=> CoA + Oxidized ferredoxin + H+ + Pyruvate  (cytosol)
   Genes: ERR1022396.contigs.RAST.CDS.1706

7. pyruvate oxidase, EC 1.2.2.2
   H2O + Pyruvate + Ubiquinone-8 => Acetate + CO2 + Ubiquinol-8  (cytosol)
   Genes: ERR1022396.contigs.RAST.CDS.1659

8. acetate kinase, EC 2.7.2.1
   Acetate + ATP <=> Acetyl phosphate + ADP  (cytosol)
   Genes: ERR1022396.contigs.RAST.CDS.3373

9. phosphotransacetylase, EC 2.3.1.8
   Acetyl-CoA + phosphate <=> Acetyl phosphate + CoA  (cytosol)
   Genes: ERR1022396.contigs.RAST.CDS.3372

10. D-lactate dehydrogenase, EC 1.1.2.4
   D-lactate + Ubiquinone-8 => Pyruvate + Ubiquinol-8  (cytosol)
   Genes: ERR1022396.contigs.RAST.CDS.2663

11. Malic Enzyme (NADP), EC 1.1.1.40
   L-malate + NADP+ => CO2 + NADPH + Pyruvate  (cytosol)
   Genes: ERR1022396.contigs.RAST.CDS.1827

12. Methylglyoxal Synthase, EC 4.2.3.3
   Dihydroxyacetone phosphate => methylglyoxal + phosphate  (cytosol)
   Genes: ERR1022396.contigs.RAST.CDS.2242 or ERR1022396.contigs.RAST.CDS.1163

13. Lactoylglutathione Lyase, EC 4.4.1.5
   Reduced glutathione + methylglyoxal => (R)-S-lactoylglutathionate(1-)  (cytosol)
   Genes: ERR1022396.contigs.RAST.CDS.2669